FoF1-type ATP synthase in Psychroserpens ponticola MSW6

Genome GCF_023556315.2 (Bacteroidota); 8 of 12 orthologous groups present.

- AtpA, FoF1-type ATP synthase, alpha subunit (COG0056; EC 7.1.2.2): MUN68_RS16325 (WP_249992947.1, 526 aa)
  ATP + H2O + 4 H(+)(in) = ADP + phosphate + 5 H(+)(out)
- AtpD, FoF1-type ATP synthase, beta subunit (COG0055; EC 7.1.2.2): MUN68_RS15610 (WP_249993201.1, 502 aa)
  ATP + H2O + 4 H(+)(in) = ADP + phosphate + 5 H(+)(out)
- AtpG, FoF1-type ATP synthase, gamma subunit (COG0224; EC 7.1.2.2): MUN68_RS16320 (WP_249992948.1, 286 aa)
  ATP + H2O + 4 H(+)(in) = ADP + phosphate + 5 H(+)(out)
- AtpH, FoF1-type ATP synthase, delta subunit (COG0712; EC 7.1.2.2): MUN68_RS16330 (WP_249992946.1, 178 aa)
  ATP + H2O + 4 H(+)(in) = ADP + phosphate + 5 H(+)(out)
- AtpC, FoF1-type ATP synthase, epsilon subunit (COG0355; EC 7.1.2.2): MUN68_RS15615 (WP_249993199.1, 91 aa)
  ATP + H2O + 4 H(+)(in) = ADP + phosphate + 5 H(+)(out)
- AtpB, FoF1-type ATP synthase, membrane subunit a (COG0356; EC 7.1.2.2): MUN68_RS16345 (WP_249992945.1, 373 aa)
  ATP + H2O + 4 H(+)(in) = ADP + phosphate + 5 H(+)(out)
- AtpF, FoF1-type ATP synthase, membrane subunit b or b' (COG0711; EC 7.1.2.2): MUN68_RS16335 (WP_249993941.1, 166 aa)
  ATP + H2O + 4 H(+)(in) = ADP + phosphate + 5 H(+)(out)
- AtpE, FoF1-type ATP synthase, membrane subunit c/Archaeal/vacuolar-type H+-ATPase, subunit K (COG0636; EC 7.1.2.2): MUN68_RS16340 (WP_033959615.1, 63 aa)
  ATP + H2O + 4 H(+)(in) = ADP + phosphate + 5 H(+)(out)
Not found in this genome: AtpI (COG3312), AtpZ (COG5336), Atp1 (COG5756), AtpR (COG5757)
